Pathway: Phenylalanine, tyrosine and tryptophan biosynthesis - Secondary endosymbiont of Ctenarytaina eucalypti
KEGG pathway sect00400
Organism: Secondary endosymbiont of Ctenarytaina eucalypti (Prokaryotes > Bacteria > Enterobacteria > unclassified aphid symbionts)
Derived from the reference map by orthology, which does not show that the pathway is active here.
Class: Metabolism > Amino acid metabolism

Tryptophan biosynthesis, chorismate => tryptophan (module M00023, partly present)
Step 1: Chorismate => Anthranilate. Reaction R00985 or R00986. No gene is listed for this step.
Step 2: Anthranilate <=> N-(5-Phospho-D-ribosyl)anthranilate. N-(5-Phospho-D-ribosyl)anthranilate + Diphosphate <=> Anthranilate + 5-Phospho-alpha-D-ribose 1-diphosphate (R01073, EC 2.4.2.18). Catalysed by anthranilate phosphoribosyltransferase: A359_07560.
Step 3: N-(5-Phospho-D-ribosyl)anthranilate <=> 1-(2-Carboxyphenylamino)-1-deoxy-D-ribulose 5-phosphate (R03509, EC 5.3.1.24). Catalysed by indole-3-glycerol phosphate synthase / phosphoribosylanthranilate isomerase: A359_07570.
Step 4: 1-(2-Carboxyphenylamino)-1-deoxy-D-ribulose 5-phosphate <=> Indoleglycerol phosphate. 1-(2-Carboxyphenylamino)-1-deoxy-D-ribulose 5-phosphate <=> Indoleglycerol phosphate + CO2 + H2O (R03508, EC 4.1.1.48). Catalysed by indole-3-glycerol phosphate synthase / phosphoribosylanthranilate isomerase: A359_07570.
Step 5: Indoleglycerol phosphate <=> L-Tryptophan. L-Serine + Indoleglycerol phosphate <=> L-Tryptophan + D-Glyceraldehyde 3-phosphate + H2O (R02722, EC 4.2.1.20). Catalysed by tryptophan synthase alpha chain: A359_07590; tryptophan synthase beta chain: A359_07580.

Further reactions
  Shikimate => Shikimate 3-phosphate. ATP + Shikimate <=> ADP + Shikimate 3-phosphate (R02412, EC 2.7.1.71). Catalysed by shikimate kinase: A359_07680.
  Indoleglycerol phosphate <=> Indole. Indoleglycerol phosphate <=> Indole + D-Glyceraldehyde 3-phosphate (R02340, EC 4.2.1.20). Catalysed by tryptophan synthase alpha chain: A359_07590; tryptophan synthase beta chain: A359_07580.
  Indole => L-Tryptophan. L-Serine + Indole <=> L-Tryptophan + H2O (R00674, EC 4.2.1.20). Catalysed by tryptophan synthase alpha chain: A359_07590; tryptophan synthase beta chain: A359_07580.
